One subsystem of EMBL GEMs Myxococcus fulvus HW 1, a genome-scale metabolic model of Myxococcus fulvus HW 1: 8 reactions and 8 genes.
The model file names no subsystems; reactions are grouped by the subsystem or pathway that their identifiers have in BiGG, VMH, KEGG or MetaCyc, so a group may be only a fragment of its pathway.

- H+ + NADH + O2 + Benzoate => NAD+ + Cis-1,2-Dihydroxycyclohexa-3,5-diene-1-carboxylate in the cytosol. Benzoate 1,2-dioxygenase (EC 1.14.12.10), no gene assigned.
- NAD+ + Cis-1,2-Dihydroxycyclohexa-3,5-diene-1-carboxylate => CO2 + NADH + Catechol in the cytosol. 1,2-dihydrodihydroxybenzoate dehydrogenase (EC 1.3.1.25), encoded by WP_013940811.1.
- O2 + Catechol => 2 H+ + Cis,cis-Muconate in the cytosol. Catechol 1,2-dioxygenase; (EC 1.13.11.1), encoded by WP_013940310.1.
- H+ + Cis,cis-Muconate <=> Mucolactone in the cytosol. Muconate cycloisomerase (EC 5.5.1.1), encoded by WP_013936502.1 or WP_013940127.1.
- Mucolactone <=> 5-Oxo-4,5-dihydrofuran-2-acetate in the cytosol. Mucolactone isomerase (EC 5.3.3.4), no gene assigned.
- H2O + 5-Oxo-4,5-dihydrofuran-2-acetate => H+ + 3-Oxoadipate in the cytosol. 3-oxoadipate enol-lactone hydrolase (EC 3.1.1.24), encoded by WP_013936707.1 or WP_013937109.1.
- Succinyl-CoA + 3-Oxoadipate => 3-Oxoadipyl-CoA + Succinate in the cytosol. 3-oxoadipate CoA-transferase (EC 2.8.3.6), no gene assigned.
- H+ + NADH + O2 + Vanillate => Formaldehyde + H2O + NAD+ + 3,4-Dihydroxybenzoate in the cytosol. Vanillateoxygen oxidoreductase  demethylating (EC 1.14.13.82), encoded by WP_013935849.1 and WP_013937139.1.

Genes: WP_013940811.1, WP_013940310.1, WP_013936502.1, WP_013940127.1, WP_013936707.1, WP_013937109.1, WP_013935849.1, WP_013937139.1

Subsystem: Aromatic Compounds Degradation, B Ketoadipate pathway